XMP biosynthesis via de novo pathway in Geodermatophilus telluris

Class: Purine metabolism. Proteins placed by automatic annotation (unreviewed entries).

Sub-pathway: XMP from IMP
Step 1 of 1: IMP dehydrogenase (EC 1.1.1.205). Genes: guaB (SAMN05660690_0493, A0A1G6IR68)
  IMP + NAD(+) + H2O = XMP + NADH + H(+) [RHEA:11708]
